Organism: Solanum tuberosum
Source: PotatoCyc_SGN Gramene table (computationally predicted pathway/genome database)

Reaction steps:
1. coenzyme A + propanoate + ATP => propanoyl-CoA + diphosphate + AMP (EC 6.2.1.17)
   enzyme: ACETYL-COA SYNTHETASE, encoded by SGNU272340, SGNU293331, SGNU297338, SGNU276572, SGNU291833, SGNU282339, SGNU274210
2. propanoyl-CoA + an oxidized electron-transfer flavoprotein + H+ => acryloyl-CoA + a reduced electron-transfer flavoprotein (EC 1.3.8.1)
   no enzyme is linked to this step in the database
3. acryloyl-CoA + H2O <=> 3-hydroxypropanoyl-CoA (EC 4.2.1.116)
   no enzyme is linked to this step in the database
4. 3-hydroxypropanoyl-CoA + H2O => H+ + 3-hydroxypropanoate + coenzyme A (EC 3.1.2.4)
   no enzyme is linked to this step in the database
5. 3-hydroxypropanoate + NAD+ => 3-oxopropanoate + NADH + H+ (EC 1.1.1.59)
   no enzyme is linked to this step in the database
6. 3-oxopropanoate + L-alanine => β-alanine + pyruvate (EC 2.6.1.18)
   no enzyme is linked to this step in the database

Genes (7): SGNU272340, SGNU293331, SGNU297338, SGNU276572, SGNU291833, SGNU282339, SGNU274210

Pathway name: β-alanine biosynthesis II

Identifier: PWY-3941
Synonyms: β-alanine biosynthesis from proprionate
Pathway class: β Alanine Biosynthesis
Evidence in the reference record: curator inference

Summary (from the reference record of this pathway):
General information: The existence of a biosynthetic pathway from propionate leading to the formation of β-alanine has been shown to exist in bacteria and plants [PMID 13905315]. In several plants, the synthesis of β-alanine from propionate has been shown by radiotracer ([14C]-propionate) experiments [PMID 13905315]. The exact intermediate steps of the biosynthesis are uncertain and almost no enzyme information is available for this pathway at the time of this review.
